A KEGG organism pathway
Organism: Terrihabitans soli (Prokaryotes > Bacteria > Alphaproteobacteria > Terrihabitans)
Genes are placed on KEGG's reference pathway by orthology. The organism may not use every step.

Reactions
  L-Tyrosine <=> 3-(4-Hydroxyphenyl)pyruvate. L-Tyrosine + 2-Oxoglutarate <=> 3-(4-Hydroxyphenyl)pyruvate + L-Glutamate (R00734, EC 2.6.1.1, 2.6.1.9). Catalysed by aspartate aminotransferase: aatA3 (IZ6_21810); histidinol-phosphate aminotransferase: hisC2 (IZ6_02820).
  3-Fumarylpyruvate => Pyruvate + Fumarate. 3-Fumarylpyruvate + H2O <=> Fumarate + Pyruvate (R01085, EC 3.7.1.20). Catalysed by fumarylpyruvate hydrolase: IZ6_12510, IZ6_26370.
  4-Hydroxyphenylacetate => 3,4-Dihydroxyphenylacetate. 4-Hydroxyphenylacetate + Oxygen + NADH + H+ <=> 3,4-Dihydroxyphenylacetate + NAD+ + H2O (R02698, EC 1.14.14.9). Catalysed by 4-hydroxyphenylacetate 3-monooxygenase: IZ6_13900.
  Succinate semialdehyde => Succinate. Succinate semialdehyde + NAD+ + H2O <=> Succinate + NADH + H+ (R00713, EC 1.2.1.16). Catalysed by succinate-semialdehyde dehydrogenase / glutarate-semialdehyde dehydrogenase: IZ6_03320, IZ6_06800, gabD (IZ6_29310).
  Succinate semialdehyde => Succinate. Succinate semialdehyde + NADP+ + H2O <=> Succinate + NADPH + H+ (R00714, EC 1.2.1.16, 1.2.1.79). Catalysed by succinate-semialdehyde dehydrogenase / glutarate-semialdehyde dehydrogenase: IZ6_03320, IZ6_06800, gabD.
  3-Hydroxyphenylacetate => 3,4-Dihydroxyphenylacetate. 3-Hydroxyphenylacetate + Oxygen + NADH + H+ <=> 3,4-Dihydroxyphenylacetate + NAD+ + H2O (R03299, EC 1.14.14.9). Catalysed by 4-hydroxyphenylacetate 3-monooxygenase: IZ6_13900.
  3,4-Dihydroxyphenylethyleneglycol <=> 3,4-Dihydroxymandelaldehyde. 3,4-Dihydroxyphenylethyleneglycol + NAD+ <=> 3,4-Dihydroxymandelaldehyde + NADH + H+ (R04880, EC 1.1.1.1). Catalysed by S-(hydroxymethyl)glutathione dehydrogenase / alcohol dehydrogenase: IZ6_18930.

The pathway described above: Tyrosine metabolism - Terrihabitans soli
KEGG pathway tso00350
Class: Metabolism > Amino acid metabolism
